Organism: Mycolicibacterium cosmeticum. Proteins placed by automatic annotation (unreviewed entries).

Sub-pathway: UDP-N-acetyl-alpha-D-glucosamine from N-acetyl-alpha-D-glucosamine 1-phosphate
Step 1 of 1: UDP-N-acetylglucosamine diphosphorylase (EC 2.7.7.23); glucosamine-1-phosphate N-acetyltransferase (EC 2.3.1.157). Genes: glmU (BN977_01748, W9BJ94)
  N-acetyl-alpha-D-glucosamine 1-phosphate + UTP + H(+) = UDP-N-acetyl-alpha-D-glucosamine + diphosphate [RHEA:13509]
  alpha-D-glucosamine 1-phosphate + acetyl-CoA = N-acetyl-alpha-D-glucosamine 1-phosphate + CoA + H(+) [RHEA:13725]

Pathway: UDP-N-acetyl-alpha-D-glucosamine biosynthesis (nucleotide-sugar biosynthesis) in Mycolicibacterium cosmeticum.
